Tetrahydrofolate biosynthesis in Salibacterium salarium

Class: Cofactor biosynthesis. Proteins placed by automatic annotation (unreviewed entries).

Sub-pathway: 2-amino-4-hydroxy-6-hydroxymethyl-7,8-dihydropteridine diphosphate from 7,8-dihydroneopterin triphosphate
Step 3 of 4: dihydroneopterin aldolase (EC 4.1.2.25). Genes: folB (D7Z54_28140, A0A3R9PYX3), folB (D7Z54_31860, A0A428MT82)
  7,8-dihydroneopterin = 6-hydroxymethyl-7,8-dihydropterin + glycolaldehyde [RHEA:10540]
Step 4 of 4: 2-amino-4-hydroxy-6-hydroxymethyldihydropteridine diphosphokinase (EC 2.7.6.3). Genes: folK (D7Z54_31865, A0A3R9WM69), folK (D7Z54_28145, A0A428MV97)
  6-hydroxymethyl-7,8-dihydropterin + ATP = (7,8-dihydropterin-6-yl)methyl diphosphate + AMP + H(+) [RHEA:11412]

Sub-pathway: 7,8-dihydrofolate from 2-amino-4-hydroxy-6-hydroxymethyl-7,8-dihydropteridine diphosphate and 4-aminobenzoate
Step 1 of 2: dihydropteroate synthase (EC 2.5.1.15). Genes: folP (D7Z54_31855, A0A3R9QFL1), folP (D7Z54_28135, A0A3R9R957)
  (7,8-dihydropterin-6-yl)methyl diphosphate + 4-aminobenzoate = 7,8-dihydropteroate + diphosphate [RHEA:19949]

Sub-pathway: 5,6,7,8-tetrahydrofolate from 7,8-dihydrofolate
Step 1 of 1: dihydrofolate reductase (EC 1.5.1.3). Genes: D7Z54_26260 (A0A428MW82), D7Z54_06025 (A0A428N7F2)
  (6S)-5,6,7,8-tetrahydrofolate + NADP(+) = 7,8-dihydrofolate + NADPH + H(+) [RHEA:15009]
